AGORA2 Cronobacter sakazakii ES15: O-glycan degradation
Organism: Cronobacter sakazakii ES15
5 reactions and 8 genes.

reaction | equation | compartment | EC | gene rule | PMID
GD1BS: GD1b synthase | CMP-N-acetyl-beta-neuraminate(2-) + ganglioside GM1 <=> CMP + GD1b + proton | cytosol | - | WP_004387748.1 or ES15_RS14855 | -
GD2S: GD2 synthase | N-Acetyl-D-galactosaminyl-1,4-beta-N-acetylneuraminyl-2,3-alpha-D- galactosyl-1,4-beta-D-glucosylceramide + CMP-N-acetyl-beta-neuraminate(2-) <=> CMP + GD2 + proton | cytosol | - | ES15_RS14855 or WP_004387748.1 | -
GQ1S: GQ1 synthase | CMP-N-acetyl-beta-neuraminate(2-) + GT1a <=> CMP + GQ1 + proton | cytosol | - | ES15_RS14855 or WP_004387748.1 | -
GT1BS: GT1b synthase | CMP-N-acetyl-beta-neuraminate(2-) + N-acetylneuraminosyl-D-galactosyl-N-acetyl-D-galactosaminyl-(N-acetylneuraminosyl)-D-galactosyl-D-glucosylceramide dianion <=> CMP + GT1b + proton | cytosol | - | WP_004387748.1 or ES15_RS14855 | -
NEU23: Sialidase, Cytosol (Neu2) | GT1b + Water => N-acetylneuraminate + GD1b | cytosol | - | WP_014729064.1 or bglX [WP_004387798.1] or ES15_RS13200 or WP_014728128.1 or ES15_RS03685 or ES15_RS10890 | -